One subsystem of Gut microbiome atlas model msp_0594, a genome-scale metabolic model of Phascolarctobacterium sp. CAG:266 (metagenomic species pangenome msp_0594): 11 reactions.
The model file names no subsystems; reactions are grouped by the subsystem or pathway that their identifiers have in BiGG, VMH, KEGG or MetaCyc, so a group may be only a fragment of its pathway.

reaction | equation | compartment | EC | gene rule | PMID
5'-deoxy-5-fluorocytidine aminohydrolase | NH3 + Doxifluridine -> H2O + H+ + 5'-Deoxy-5-fluorocytidine | cytosol | 3.5.4.5 | - | -
alpha-fluoro-beta-ureidopropionic acid amidohydrolase | H2O + 2 H+ + 2-Fluoro-3-ureidopropionic acid -> CO2 + NH3 + alpha-Fluoro-beta-alanine | cytosol | 3.5.1.6 | - | -
5-fluorouridine:phosphate alpha-D-ribosyltransferase | Ribose 1-phosphate + 5-FU <-> Phosphate + H+ + 5-Fluorouridine | cytosol | 2.4.2.3 | - | -
ATP:5-fluorouridine 5'-phosphotransferase | ATP + 5-Fluorouridine <-> ADP + 5-Fluorouridine monophosphate | cytosol | 2.7.1.48 | - | -
5-fluorouridine monophosphate:diphosphate | PRPP + 5-FU -> PPi + 5-Fluorouridine monophosphate | cytosol | 2.4.2.10 | - | -
6-thioinosine 5'-monophosphate:diphosphate | PRPP + Mercaptopurine <-> PPi + 6-Thioinosine 5'-monophosphate | cytosol | 2.4.2.8 | - | -
6-thioinosine 5'-monophosphate:NAD+ oxidoreductase | H2O + NAD + 6-Thioinosine 5'-monophosphate <-> NADH + H+ + 6-Thioxanthine 5'-monophosphate | cytosol | 1.1.1.205 | - | -
6-methylthiopurine 5'-monophosphate ribonucleotide:diphosphate | PRPP + 6-Methylmercaptopurine -> PPi + 6-Methylthioinosine-5'-monophosphate | cytosol | 2.4.2.8 | - | -
6-thioguanosine monophosphate:diphosphate | PRPP + Thioguanine <-> PPi + 6-Thioguanosine monophosphate | cytosol | 2.4.2.8 | - | -
6-thioxanthine 5'-monophosphate:L-glutamine amido-ligase | PPi + AMP + L-Glutamate + H+ + 6-Thioguanosine monophosphate -> H2O + ATP + L-Glutamine + 6-Thioxanthine 5'-monophosphate | cytosol | 6.3.5.2 | - | -
SN38 glucuronide glucuronosohydrolase | H2O + SN-38G -> Glucuronate + SN-38 | cytosol | 3.2.1.31 | - | -

Subsystem: Drug metabolism - other enzymes